Pentose and glucuronate interconversions - Sulfurihydrogenibium sp. YO3AOP1
KEGG pathway sul00040
Organism: Sulfurihydrogenibium sp. YO3AOP1 (Prokaryotes > Bacteria > Aquificota > Sulfurihydrogenibium)
Projected from a reference pathway through KEGG orthologs, so not all of it need apply to this organism.
Class: Metabolism > Carbohydrate metabolism

Reactions
  UDP-glucose <=> UDP-glucuronate. UDP-glucose + H2O + 2 NAD+ <=> UDP-glucuronate + 2 NADH + 2 H+ (R00286, EC 1.1.1.22). Catalysed by UDPglucose 6-dehydrogenase: SYO3AOP1_1498.
  D-Glucose 1-phosphate => UDP-glucose. UTP + D-Glucose 1-phosphate <=> Diphosphate + UDP-glucose (R00289, EC 2.7.7.9). Catalysed by UTP--glucose-1-phosphate uridylyltransferase: SYO3AOP1_0857.
  D-Ribulose 5-phosphate <=> D-Xylulose 5-phosphate (R01529, EC 5.1.3.1). Catalysed by ribulose-phosphate 3-epimerase: SYO3AOP1_1507.
  D-Ribulose 1-phosphate <=> Glycerone phosphate + Glycolaldehyde (R12696, EC 4.1.2.17). Catalysed by L-fuculose-phosphate aldolase: SYO3AOP1_0426.
